Organism: Zopfia rhizophila CBS 207.26. Proteins placed by automatic annotation (unreviewed entries).

Sub-pathway: 2-hydroxy-3-oxobutyl phosphate from D-ribulose 5-phosphate
Step 1 of 1: 3,4-dihydroxy-2-butanone-4-phosphate synthase (EC 4.1.99.12). Genes: K469DRAFT_600087 (A0A6A6DJD8)
  D-ribulose 5-phosphate = (2S)-2-hydroxy-3-oxobutyl phosphate + formate + H(+) [RHEA:18457]

Sub-pathway: riboflavin from 2-hydroxy-3-oxobutyl phosphate and 5-amino-6-(D-ribitylamino)uracil
Step 1 of 2: 6,7-dimethyl-8-ribityllumazine synthase (EC 2.5.1.78). Genes: K469DRAFT_599311 (A0A6A6DK73)
  (2S)-2-hydroxy-3-oxobutyl phosphate + 5-amino-6-(D-ribitylamino)uracil = 6,7-dimethyl-8-(1-D-ribityl)lumazine + phosphate + 2 H2O + H(+) [RHEA:26152]

Pathway: riboflavin biosynthesis (cofactor biosynthesis) in Zopfia rhizophila CBS 207.26.
